One subsystem of Path2Models BMID000000141354, a genome-scale metabolic model of Drosophila pseudoobscura pseudoobscura: 35 reactions and 30 genes.
The model assigns no subsystems; reactions are grouped by the KEGG pathway of their KEGG reaction, so a group may be only a fragment of its pathway. Arrows are two-way because the pipeline did not curate directions.

reaction | equation | compartment | EC | gene rule | PMID
L-serine hydro-lyase (adding homocysteine; L-cystathionine-forming) | H2O + L-cystathionine dizwitterion ⇌ homocysteine zwitterion + L-serine | intracellular | 4.2.1.22 | Dpse_GA14544 | -
Trimethylaminoacetate:L-homosysteine S-methyltransferase | homocysteine zwitterion + betaine ⇌ N,N-dimethylglycine zwitterion + L-methionine zwitterion | intracellular | 2.1.1.5 | Dpse_GA10443 | -
L-Serine:glyoxylate aminotransferase | L-serine + glyoxylate ⇌ glycine + 3-hydroxypyruvate | intracellular | 2.6.1.45 | Dpse_GA17780 | -
L-Allothreonine acetaldehyde-lyase | glycine + acetaldehyde ⇌ L-allothreonine zwitterion | intracellular | 4.1.2.48, 4.1.2.49, 4.1.2.5 | Dpse_GA10138 | -
sarcosine:electron-transfer flavoprotein oxidoreductase (demethylating) | H2O + Electron-transferring flavoprotein + sarcosine ⇌ a reduced electron-transfer flavoprotein + glycine + formaldehyde | intracellular | 1.5.8.3 | Dpse_GA19555 | -
sarcosine:oxygen oxidoreductase (demethylating) | H2O + sarcosine + dioxygen ⇌ hydrogen peroxide + glycine + formaldehyde | intracellular | 1.5.3.1 | Dpse_GA19555 | -
5,10-Methylenetetrahydrofolate:glycine hydroxymethyltransferase | (6R)-5,10-methylenetetrahydrofolate + H2O + glycine ⇌ L-serine + (6S)-5,6,7,8-tetrahydrofolate | intracellular | 2.1.2.1 | Dpse_GA15657 or Dpse_GA19575 | -
L-Serine:pyruvate aminotransferase | pyruvate + L-serine ⇌ L-alanine zwitterion + 3-hydroxypyruvate | intracellular | 2.6.1.51 | Dpse_GA17780 | -
D-Glycerate:NAD+ 2-oxidoreductase | H(+) + NADH(2-) + 3-hydroxypyruvate ⇌ D-glycerate + NAD(+) | intracellular | 1.1.1.26, 1.1.1.29, 1.1.1.79, 1.1.1.81 | Dpse_GA11580 | -
ATP:(R)-glycerate 3-phosphotransferase | H(+) + 3-phospho-D-glycerate + ADP ⇌ D-glycerate + ATP | intracellular | 2.7.1.31 | Dpse_GA22100 | -
D-Glycerate:NADP+ 2-oxidoreductase | H(+) + 3-hydroxypyruvate + NADPH ⇌ D-glycerate + NADP(+) | intracellular | 1.1.1.79, 1.1.1.81, 1.1.1.92 | Dpse_GA11580 | -
p-Cumic alcohol:NADP+ oxidoreductase | H2O + betaine aldehyde + NADP(+) ⇌ 2 H(+) + betaine + NADPH | intracellular | 1.2.1.8 | Dpse_GA21924 | -
p-cumic alcohol:NAD+ oxidoreductase | H2O + betaine aldehyde + NAD(+) ⇌ 2 H(+) + NADH(2-) + betaine | intracellular | 1.2.1.3, 1.2.1.8 | Dpse_GA21924 | -
3-Phospho-D-glycerate:NAD+ 2-oxidoreductase | H(+) + NADH(2-) + 3-phospho-hydroxypyruvate ⇌ 3-phospho-D-glycerate + NAD(+) | intracellular | 1.1.1.95 | Dpse_GA19489 | -
2-Phospho-D-glycerate 2,3-phosphomutase | 3-phospho-D-glycerate ⇌ 2-phospho-D-glycerate | intracellular | 5.4.2.1, 5.4.2.4 | Dpse_GA14392 or Dpse_GA14593 | -
L-threonine:NAD+ oxidoreductase | 2 H(+) + NADH(2-) + L-2-amino-3-oxobutanoate ⇌ L-threonine zwitterion + NAD(+) | intracellular | 1.1.1.103 | Dpse_GA19257 | -
dihydrolipoylprotein:NAD+ oxidoreductase | H(+) + NADH(2-) + lipoylprotein ⇌ dihydrolipoylprotein + NAD(+) | intracellular | 1.8.1.4 | Dpse_GA20345 | -
S-aminomethyldihydrolipoylprotein:(6S)-tetrahydrofolate aminomethyltransferase (ammonia-forming) | NH4(+) + dihydrolipoylprotein + (6R)-5,10-methylenetetrahydrofolate ⇌ (6S)-5,6,7,8-tetrahydrofolate + S(8)-aminomethyldihydrolipoylprotein | intracellular | 2.1.2.10 | Dpse_GA19575 or Dpse_GA15657 | -
glycine:lipoylprotein oxidoreductase (decarboxylating and acceptor-aminomethylating) | CO(2) + S(8)-aminomethyldihydrolipoylprotein ⇌ glycine + lipoylprotein | intracellular | 1.4.4.2 | Dpse_GA26699 or Dpse_GA26702 | -
L-threonine acetaldehyde-lyase (glycine-forming) | glycine + acetaldehyde ⇌ L-threonine zwitterion | intracellular | 4.1.2.48, 4.1.2.5 | Dpse_GA10138 | -
L-threonine ammonia-lyase (2-oxobutanoate-forming) | NH4(+) + 2-oxobutanoate ⇌ L-threonine zwitterion | intracellular | 4.3.1.19 | Dpse_GA20840 | -
glycine:oxygen oxidoreductase (deaminating) | H2O + glycine + dioxygen ⇌ NH4(+) + hydrogen peroxide + glyoxylate | intracellular | 1.4.3.19, 1.4.3.3 | Dpse_GA10855 or Dpse_GA10859 or Dpse_GA17780 | -
Glycine:2-oxoglutarate aminotransferase | 2-oxoglutarate + glycine ⇌ glyoxylate + L-glutamate | intracellular | 2.6.1.4, 2.6.1.44 | Dpse_GA10859 or Dpse_GA17780 or Dpse_GA10855 | -
3-Phosphoserine:2-oxoglutarate aminotransferase | 2-oxoglutarate + O-phospho-L-serine ⇌ 3-phospho-hydroxypyruvate + L-glutamate | intracellular | 2.6.1.52 | Dpse_GA11267 | -
Glycine:ferricytochrome-c oxidoreductase (deaminating) | H2O + 2 ferricytochrome c + glycine ⇌ 2 H(+) + NH4(+) + 2 ferrocytochrome c + glyoxylate | intracellular | 1.4.2.1 | Dpse_GA10855 or Dpse_GA10859 or Dpse_GA17780 | -
aminoacetone:oxygen oxidoreductase(deaminating) | NH4(+) + hydrogen peroxide + methylglyoxal ⇌ ammonioacetone + H2O + dioxygen | intracellular | 1.4.3.21, 1.4.3.4 | Dpse_GA12404 | -
L-serine ammonia-lyase | NH4(+) + pyruvate ⇌ L-serine | intracellular | 4.2.1.13, 4.3.1.15, 4.3.1.17, 4.3.1.19 | Dpse_GA20840 | -
O-phospho-L-serine phosphohydrolase | H2O + O-phospho-L-serine ⇌ L-serine + phosphate | intracellular | 3.1.3.2, 3.1.3.26, 3.1.3.3, 3.1.3.8 | Dpse_GA17627 | -
L-serine hydro-lyase (adding hydrogen sulfide, L-cysteine-forming) | H2O + L-cysteine zwitterion ⇌ H(+) + L-serine + hydrogen sulfide | intracellular | 4.2.1.22, 4.4.1.1 | Dpse_GA14544 | -
Acetyl-CoA:glycine C-acetyltransferase | H(+) + CoA + L-2-amino-3-oxobutanoate ⇌ acetyl-CoA(4-) + glycine | intracellular | 2.3.1.29, 2.3.1.37 | Dpse_GA10272 | -
succinyl-CoA:glycine C-succinyltransferase (decarboxylating) | H(+) + glycine + succinyl-CoA(5-) ⇌ CoA + CO(2) + 5-aminolevulinate | intracellular | 2.3.1.37 | Dpse_GA15694 | -
S-Adenosyl-L-methionine:glycine N-methyltransferase | H(+) + S-adenosyl-L-homocysteine + sarcosine ⇌ S-adenosyl-L-methionine + glycine | intracellular | 2.1.1.156, 2.1.1.162, 2.1.1.20 | Dpse_GA19423 | -
R08557 | H(+) + NADH(2-) + betaine aldehyde ⇌ NAD(+) + choline | intracellular | 1.1.1.-, 1.1.1.1, 1.1.99.1 | Dpse_GA11047 or Dpse_GA21847 or Dpse_GA21849 or Dpse_GA22681 | -
choline:acceptor 1-oxidoreductase | choline + an oxidized electron acceptor ⇌ AH2 + betaine aldehyde | intracellular | 1.1.99.1 | Dpse_GA11047 or Dpse_GA21847 or Dpse_GA21849 or Dpse_GA22681 | -
R08558 | H(+) + betaine aldehyde + NADPH ⇌ NADP(+) + choline | intracellular | 1.1.1.-, 1.1.1.1 | Dpse_GA11047 or Dpse_GA21847 or Dpse_GA21849 or Dpse_GA22681 | -

Subsystem: Glycine, serine and threonine metabolism